A KEGG organism pathway
Organism: Ornithorhynchus anatinus (platypus) (Eukaryotes > Animals > Mammals > Monotremata)
The steps and any description are KEGG's general ones. This genome's genes are matched to them by orthology.

[Reactions]
* cis-Aconitate => Itaconate. cis-Aconitate <=> Itaconate + CO2 (R02243, EC 4.1.1.6). Catalysed by aconitate decarboxylase: 100084560, ACOD1 (100088444).
* (3S)-Citramalyl-CoA <=> Pyruvate. (3S)-Citramalyl-CoA <=> Acetyl-CoA + Pyruvate (R00237, EC 4.1.3.25). Catalysed by (S)-citramalyl-CoA lyase: CLYBL (100075223).

[Compounds on the reference map, across all species]
Pyruvate; Acetyl-CoA; L-Glutamate; 2-Oxoglutarate; Acetate; Glyoxylate; Propanoyl-CoA; 2-Oxobutanoate; cis-Aconitate; Itaconate; Itaconyl-CoA; 4-Methylene-L-glutamate; (R)-Acetoin; (3S)-Citramalyl-CoA; 4-Methylene-L-glutamine; Mesaconate; 2-Methylmaleate; trans-Aconitate; (R)-2-Methylmalate; (S)-2-Methylmalate; 2-Hydroxyglutarate; Propanoyl phosphate; L-threo-3-Methylaspartate; (S)-2-Acetolactate; L-erythro-3-Methylmalyl-CoA; 2-Methylfumaryl-CoA; L-threo-3-Methylmalate; Methyloxaloacetate; D-threo-3-Methylmalate; D-erythro-3-Methylmalate; Parapyruvate; 4-Hydroxy-4-methylglutamate; 4-Methylene-2-oxoglutarate; 4-Methyl-L-glutamate; 2-Hydroxyparaconate

This pathway is C5-Branched dibasic acid metabolism - Ornithorhynchus anatinus (platypus).
KEGG pathway oaa00660
Class: Metabolism > Carbohydrate metabolism

[Related pathways]
* Glycolysis / Gluconeogenesis; Citrate cycle (TCA cycle); Alanine, aspartate and glutamate metabolism; Valine, leucine and isoleucine biosynthesis; Pyruvate metabolism; Propanoate metabolism; Nicotinate and nicotinamide metabolism
